Organism: Spiroplasma apis B31. Proteins placed by automatic annotation (unreviewed entries).

Sub-pathway: carbamoyl phosphate from L-arginine
Step 1 of 2: arginine deiminase (EC 3.5.3.6). Genes: arcA (SAPIS_v1c02260, V5RHD6)
  L-arginine + H2O = L-citrulline + NH4(+) [RHEA:19597]

Pathway: L-arginine degradation via ADI pathway (amino-acid degradation) in Spiroplasma apis B31.
